TRNA-queuosine biosynthesis in Acinetobacter shaoyimingii

Class: tRNA modification. Proteins placed by automatic annotation (unreviewed entries).

Member: tRNA-guanosine(34) preQ1 transglycosylase (EC 2.4.2.29). Genes: tgt (G8E00_13435, A0A6G8RYE4)
  7-aminomethyl-7-carbaguanine + guanosine(34) in tRNA = 7-aminomethyl-7-carbaguanosine(34) in tRNA + guanine [RHEA:24104]
Member: S-adenosylmethionine:tRNA ribosyltransferase-isomerase (EC 2.4.99.17). Genes: queA (G8E00_13410, A0A6G8RYB9)
  7-aminomethyl-7-carbaguanosine(34) in tRNA + S-adenosyl-L-methionine = epoxyqueuosine(34) in tRNA + adenine + L-methionine + 2 H(+) [RHEA:32155]
Member: epoxyqueuosine reductase (EC 1.17.99.6). Genes: queG (G8E00_09235, A0A6G8RW63)
  epoxyqueuosine(34) in tRNA + AH2 = queuosine(34) in tRNA + A + H2O [RHEA:32159]
